MapMan bin: Multi-process regulation > phosphatidylinositol and inositol phosphate system > biosynthesis > phosphatidylinositol kinase activities > phosphatidylinositol 4-kinase activities > phosphatidylinositol 4-kinase (PI4K-gamma)
Species: Avicennia marina
Database: MapMan bin assignment (PLAZA 5.0)
Identifier: 27.5.1.4.2.3
Parent bin: Multi-process regulation > phosphatidylinositol and inositol phosphate system > biosynthesis > phosphatidylinositol kinase activities > phosphatidylinositol 4-kinase activities

Genes assigned to this bin (9):
MSTRG.13473 MSTRG.17344 MSTRG.1802 MSTRG.19775 MSTRG.20905 MSTRG.2286 MSTRG.26178 MSTRG.27030 MSTRG.7726
